NAD(+) biosynthesis in Pseudohalioglobus sediminis

Class: Cofactor biosynthesis. Proteins placed by automatic annotation (unreviewed entries).

Sub-pathway: iminoaspartate from L-aspartate (oxidase route)
Step 1 of 1: L-aspartate oxidase (EC 1.4.3.16). Genes: nadB (F0M18_05805, A0A5B0X250)
  L-aspartate + O2 = iminosuccinate + H2O2 [RHEA:25876]

Sub-pathway: quinolinate from iminoaspartate
Step 1 of 1: quinolinate synthase (EC 2.5.1.72). Genes: nadA (F0M18_03830, A0A5B0X7D4)
  iminosuccinate + dihydroxyacetone phosphate = quinolinate + phosphate + 2 H2O + H(+) [RHEA:25888]

Sub-pathway: nicotinate D-ribonucleotide from quinolinate
Step 1 of 1: nicotinate-nucleotide diphosphorylase (carboxylating) (EC 2.4.2.19). Genes: F0M18_03295 (A0A5B0X796)
  nicotinate beta-D-ribonucleotide + CO2 + diphosphate = quinolinate + 5-phospho-alpha-D-ribose 1-diphosphate + 2 H(+) [RHEA:12733]

Sub-pathway: deamido-NAD(+) from nicotinate D-ribonucleotide
Step 1 of 1: nicotinate-nucleotide adenylyltransferase (EC 2.7.7.18). Genes: nadD (F0M18_18760, A0A5B0WN99)
  nicotinate beta-D-ribonucleotide + ATP + H(+) = deamido-NAD(+) + diphosphate [RHEA:22860]

Sub-pathway: NAD(+) from deamido-NAD(+) (L-Gln route)
Step 1 of 1: NAD(+) synthase (glutamine-hydrolyzing) (EC 6.3.5.1). Genes: nadE (F0M18_17725, A0A5B0WMY7)
  deamido-NAD(+) + L-glutamine + ATP + H2O = L-glutamate + AMP + diphosphate + NAD(+) + H(+) [RHEA:24384]
